Fatty acid biosynthesis in Brucella abortus (strain 2308)
Subsystem of Path2Models BMID000000141709, a genome-scale metabolic model of Brucella abortus (strain 2308). It holds 44 reactions and 23 genes.
The model assigns no subsystems; reactions are grouped by the KEGG pathway of their KEGG reaction, so a group may be only a fragment of its pathway. Arrows are two-way because the pipeline did not curate directions.

- H(+) + NADH(2-) + (2E)-Octadecenoyl-[acp] ⇌ Octadecanoyl-[acyl-carrier protein] + NAD(+) in the intracellular. R07765 (EC 1.3.1.93), encoded by BAB1_0447 or BAB1_2172.
- H(+) + NADH(2-) + trans-Hexadec-2-enoyl-[acp] ⇌ NAD(+) + palmitoyl-[acyl-carrier protein] in the intracellular. Hexadecanoyl-[acyl-carrier protein]:malonyl-CoA C-acyltransferase(decarboxylating, oxoacyl- and enoyl-reducing) (EC 1.3.1.9, 2.3.1.86), encoded by BAB1_0447 or BAB1_2172.
- CO(2) + 3-Oxostearoyl-[acp] + holo-[acyl-carrier protein] ⇌ carboxyacetyl-[acyl-carrier protein] + palmitoyl-[acyl-carrier protein] in the intracellular. R07762 (EC 2.3.1.179, 2.3.1.199, 2.3.1.41), encoded by BAB1_0486 or BAB1_0872 or BAB1_0873 or BAB1_2173.
- H(+) + trans-Hexadec-2-enoyl-[acp] + NADPH ⇌ NADP(+) + palmitoyl-[acyl-carrier protein] in the intracellular. Hexadecanoyl-[acyl-carrier protein:malonyl-CoA C-acyltransferase(decarboxylating, oxoacyl- and enoyl-reducing and thioester-hydrolysing) (EC 1.3.1.10, 2.3.1.85), encoded by BAB1_0447 or BAB1_2172.
- H(+) + 3-Oxostearoyl-[acp] + NADPH ⇌ 3-Hydroxyoctadecanoyl-[acp] + NADP(+) in the intracellular. R07763 (EC 1.1.1.100), encoded by BAB1_0483 or BAB1_2039 or BAB2_0029 or BAB2_0461 or BAB2_0826 or BAB2_0975.
- H2O + (2E)-Octadecenoyl-[acp] ⇌ 3-Hydroxyoctadecanoyl-[acp] in the intracellular. R07764 (EC 4.2.1.134), encoded by BAB1_1174.
- H(+) + 3-oxopalmitoyl-[acyl-carrier protein] + NADPH ⇌ (3R)-3-Hydroxypalmitoyl-[acyl-carrier protein] + NADP(+) in the intracellular. (3R)-3-Hydroxypalmitoyl-[acyl-carrier-protein]:NADP+ oxidoreductase (EC 1.1.1.100, 2.3.1.85, 2.3.1.86), encoded by BAB1_0483 or BAB1_2039 or BAB2_0029 or BAB2_0461 or BAB2_0826 or BAB2_0975.
- H2O + trans-Hexadec-2-enoyl-[acp] ⇌ (3R)-3-Hydroxypalmitoyl-[acyl-carrier protein] in the intracellular. (3R)-3-Hydroxypalmitoyl-[acyl-carrier-protein] hydro-lyase (EC 2.3.1.85, 2.3.1.86, 4.2.1.59, 4.2.1.61), encoded by BAB1_1174 or BAB1_2174.
- H(+) + 3-Oxotetradecanoyl-[acp] + NADPH ⇌ (3R)-3-Hydroxytetradecanoyl-[acyl-carrier protein] + NADP(+) in the intracellular. (3R)-3-Hydroxytetradecanoyl-[acyl-carrier-protein]:NADP+ oxidoreductase (EC 1.1.1.100, 2.3.1.85, 2.3.1.86), encoded by BAB1_0483 or BAB1_2039 or BAB2_0029 or BAB2_0461 or BAB2_0826 or BAB2_0975.
- H2O + trans-Tetradec-2-enoyl-[acp] ⇌ (3R)-3-Hydroxytetradecanoyl-[acyl-carrier protein] in the intracellular. (3R)-3-Hydroxypalmitoyl-[acyl-carrier-protein] hydro-lyase (EC 2.3.1.85, 2.3.1.86, 4.2.1.59, 4.2.1.61), encoded by BAB1_1174 or BAB1_2174.
- H(+) + 3-Oxododecanoyl-[acp] + NADPH ⇌ (R)-3-Hydroxydodecanoyl-[acp] + NADP(+) in the intracellular. (3R)-3-Hydroxydodecanoyl-[acyl-carrier-protein]:NADP+ oxidoreductase (EC 1.1.1.100, 2.3.1.85, 2.3.1.86), encoded by BAB1_0483 or BAB1_2039 or BAB2_0029 or BAB2_0461 or BAB2_0826 or BAB2_0975.
- H2O + trans-Dodec-2-enoyl-[acp] ⇌ (R)-3-Hydroxydodecanoyl-[acp] in the intracellular. (3R)-3-Hydroxybutanoyl-[acyl-carrier-protein] hydro-lyase (EC 2.3.1.85, 2.3.1.86, 4.2.1.58, 4.2.1.59, 4.2.1.60, 4.2.1.61), encoded by BAB1_1174 or BAB1_2174.
- H(+) + 3-Oxodecanoyl-[acp] + NADPH ⇌ (3R)-3-Hydroxydecanoyl-[acyl-carrier protein] + NADP(+) in the intracellular. (3R)-3-Hydroxydecanoyl-[acyl-carrier-protein]:NADP+ oxidoreductase (EC 1.1.1.100, 2.3.1.85, 2.3.1.86), encoded by BAB1_0483 or BAB1_2039 or BAB2_0029 or BAB2_0461 or BAB2_0826 or BAB2_0975.
- H2O + trans-Dec-2-enoyl-[acp] ⇌ (3R)-3-Hydroxydecanoyl-[acyl-carrier protein] in the intracellular. (3R)-3-Hydroxybutanoyl-[acyl-carrier-protein] hydro-lyase (EC 2.3.1.85, 2.3.1.86, 4.2.1.58, 4.2.1.59, 4.2.1.60, 4.2.1.61), encoded by BAB1_1174 or BAB1_2174.
- H(+) + 3-Oxooctanoyl-[acp] + NADPH ⇌ (3R)-3-Hydroxyoctanoyl-[acyl-carrier protein] + NADP(+) in the intracellular. (3R)-3-Hydroxyoctanoyl-[acyl-carrier-protein]:NADP+ oxidoreductase (EC 1.1.1.100, 2.3.1.85, 2.3.1.86), encoded by BAB1_0483 or BAB1_2039 or BAB2_0029 or BAB2_0461 or BAB2_0826 or BAB2_0975.
- H2O + trans-Oct-2-enoyl-[acp] ⇌ (3R)-3-Hydroxyoctanoyl-[acyl-carrier protein] in the intracellular. (3R)-3-Hydroxybutanoyl-[acyl-carrier-protein] hydro-lyase (EC 2.3.1.85, 2.3.1.86, 4.2.1.58, 4.2.1.59, 4.2.1.61), encoded by BAB1_1174 or BAB1_2174.
- H(+) + 3-Oxohexanoyl-[acp] + NADPH ⇌ (R)-3-Hydroxyhexanoyl-[acp] + NADP(+) in the intracellular. (3R)-3-Hydroxyhexanoyl-[acyl-carrier-protein]:NADP+ oxidoreductase (EC 1.1.1.100, 2.3.1.85, 2.3.1.86), encoded by BAB1_0483 or BAB1_2039 or BAB2_0029 or BAB2_0461 or BAB2_0826 or BAB2_0975.
- H2O + trans-Hex-2-enoyl-[acp] ⇌ (R)-3-Hydroxyhexanoyl-[acp] in the intracellular. (3R)-3-Hydroxybutanoyl-[acyl-carrier-protein] hydro-lyase (EC 2.3.1.85, 2.3.1.86, 4.2.1.58, 4.2.1.59), encoded by BAB1_1174 or BAB1_2174.
- H(+) + acetoacetyl-[acyl-carrier protein] + NADPH ⇌ NADP(+) + (3R)-3-Hydroxybutanoyl-[acyl-carrier protein] in the intracellular. (3R)-3-Hydroxybutanoyl-[acyl-carrier protein]:NADP+ oxidoreductase (EC 1.1.1.100, 2.3.1.85, 2.3.1.86), encoded by BAB1_0483 or BAB1_2039 or BAB2_0029 or BAB2_0461 or BAB2_0826 or BAB2_0975.
- H2O + But-2-enoyl-[acyl-carrier protein] ⇌ (3R)-3-Hydroxybutanoyl-[acyl-carrier protein] in the intracellular. (3R)-3-Hydroxybutanoyl-[acyl-carrier-protein] hydro-lyase (EC 4.2.1.58, 4.2.1.59), encoded by BAB1_1174 or BAB1_2174.
- H(+) + trans-Tetradec-2-enoyl-[acp] + NADPH ⇌ NADP(+) + myristoyl-[acyl-carrier protein] in the intracellular. Tetradecanoyl-[acyl-carrier protein]:malonyl-CoA C-acyltransferase(decarboxylating, oxoacyl- and enoyl-reducing and thioester-hydrolysing) (EC 1.3.1.10, 2.3.1.85), encoded by BAB1_0447 or BAB1_2172.
- CO(2) + 3-oxopalmitoyl-[acyl-carrier protein] + holo-[acyl-carrier protein] ⇌ carboxyacetyl-[acyl-carrier protein] + myristoyl-[acyl-carrier protein] in the intracellular. Tetradecanoyl-[acyl-carrier protein]:malonyl-[acyl-carrier-protein] C-acyltransferase (decarboxylating) (EC 2.3.1.179, 2.3.1.180, 2.3.1.41, 2.3.1.85, 2.3.1.86), encoded by BAB1_0486 or BAB1_0872 or BAB1_0873 or BAB1_2173.
- acetyl-[acyl-carrier protein] + carboxyacetyl-[acyl-carrier protein] ⇌ acetoacetyl-[acyl-carrier protein] + CO(2) + holo-[acyl-carrier protein] in the intracellular. Acyl-[acyl-carrier-protein]:malonyl-[acyl-carrier-protein] C-acyltransferase (decarboxylating) (EC 2.3.1.179, 2.3.1.180, 2.3.1.41, 2.3.1.85, 2.3.1.86), encoded by BAB1_0798 or BAB2_0748 or BAB1_2173 or BAB1_0486 or BAB1_0872 or BAB1_0873.
- CoA + acetyl-[acyl-carrier protein] ⇌ acetyl-CoA(4-) + holo-[acyl-carrier protein] in the intracellular. acetyl-CoA:[acyl-carrier-protein] S-acetyltransferase (EC 2.3.1.179, 2.3.1.180, 2.3.1.38, 2.3.1.41, 2.3.1.85, 2.3.1.86), encoded by BAB1_0798 or BAB2_0748 or MetaCyc_GJOQ_327_MONOMER.
- CO(2) + 3-Oxotetradecanoyl-[acp] + holo-[acyl-carrier protein] ⇌ carboxyacetyl-[acyl-carrier protein] + a dodecanoyl-[acp] in the intracellular. dodecanoyl-[acyl-carrier-protein]:malonyl-[acyl-carrier-protein] C-acyltransferase (decarboxylating) (EC 2.3.1.179, 2.3.1.180, 2.3.1.41, 2.3.1.85, 2.3.1.86), encoded by BAB1_0486 or BAB1_0872 or BAB1_0873 or BAB1_2173.
- H(+) + NADH(2-) + trans-Dodec-2-enoyl-[acp] ⇌ a dodecanoyl-[acp] + NAD(+) in the intracellular. Dodecanoyl-[acyl-carrier protein]:malonyl-CoA C-acyltransferase(decarboxylating, oxoacyl- and enoyl-reducing) (EC 1.3.1.9, 2.3.1.86), encoded by BAB1_0447 or BAB1_2172.
- H(+) + trans-Dodec-2-enoyl-[acp] + NADPH ⇌ NADP(+) + a dodecanoyl-[acp] in the intracellular. Dodecanoyl-[acyl-carrier protein]: malonyl-CoA C-acyltransferase(decarboxylating, oxoacyl- and enoyl-reducing and thioester-hydrolysing) (EC 1.3.1.10, 2.3.1.85), encoded by BAB1_0447 or BAB1_2172.
- H2O + a dodecanoyl-[acp] ⇌ H(+) + laurate + holo-[acyl-carrier protein] in the intracellular. Dodecanoyl-[acyl-carrier-protein] hydrolase (EC 3.1.2.14, 3.1.2.21), no gene assigned.
- CO(2) + 3-Oxododecanoyl-[acp] + holo-[acyl-carrier protein] ⇌ decanoyl-[acyl-carrier protein] + carboxyacetyl-[acyl-carrier protein] in the intracellular. Decanoyl-[acyl-carrier protein]:malonyl-[acyl-carrier-protein] C-acyltransferase (decarboxylating) (EC 2.3.1.179, 2.3.1.180, 2.3.1.41, 2.3.1.85, 2.3.1.86), encoded by BAB1_0486 or BAB1_0872 or BAB1_0873 or BAB1_2173.
- H(+) + NADH(2-) + trans-Dec-2-enoyl-[acp] ⇌ decanoyl-[acyl-carrier protein] + NAD(+) in the intracellular. Decanoyl-[acyl-carrier protein]:malonyl-CoA C-acyltransferase(decarboxylating, oxoacyl- and enoyl-reducing) (EC 1.3.1.9, 2.3.1.86), encoded by BAB1_0447 or BAB1_2172.
- H(+) + trans-Dec-2-enoyl-[acp] + NADPH ⇌ decanoyl-[acyl-carrier protein] + NADP(+) in the intracellular. Decanoyl-[acyl-carrier protein]:malonyl-CoA C-acyltransferase(decarboxylating, oxoacyl- and enoyl-reducing and thioester-hydrolysing) (EC 1.3.1.10, 2.3.1.85), encoded by BAB1_0447 or BAB1_2172.
- H(+) + trans-Oct-2-enoyl-[acp] + NADPH ⇌ NADP(+) + octanoyl-[acyl-carrier protein] in the intracellular. Octanoyl-[acyl-carrier protein]:malonyl-CoA C-acyltransferase(decarboxylating, oxoacyl- and enoyl-reducing and thioester-hydrolysing) (EC 1.3.1.10, 2.3.1.85), encoded by BAB1_0447 or BAB1_2172.
- H(+) + trans-Hex-2-enoyl-[acp] + NADPH ⇌ Hexanoyl-[acp] + NADP(+) in the intracellular. Hexanoyl-[acyl-carrier protein]:oxoacyl- and enoyl-reducing and thioester-hydrolysing) (EC 1.3.1.10, 2.3.1.85), encoded by BAB1_0447 or BAB1_2172.
- CO(2) + 3-Oxooctanoyl-[acp] + holo-[acyl-carrier protein] ⇌ carboxyacetyl-[acyl-carrier protein] + Hexanoyl-[acp] in the intracellular. hexanoyl-[acyl-carrier protein]:malonyl-[acyl-carrier-protein] C-acyltransferase (decarboxylating) (EC 2.3.1.179, 2.3.1.180, 2.3.1.41, 2.3.1.85, 2.3.1.86), encoded by BAB1_0486 or BAB1_0872 or BAB1_0873 or BAB1_2173.
- H(+) + NADH(2-) + trans-Hex-2-enoyl-[acp] ⇌ Hexanoyl-[acp] + NAD(+) in the intracellular. Hexanoyl-[acyl-carrier protein]:malonyl-CoA C-acyltransferase(decarboxylating, oxoacyl- and enoyl-reducing) (EC 1.3.1.9, 2.3.1.86), encoded by BAB1_0447 or BAB1_2172.
- H(+) + NADH(2-) + trans-Tetradec-2-enoyl-[acp] ⇌ myristoyl-[acyl-carrier protein] + NAD(+) in the intracellular. Tetradecanoyl-[acyl-carrier protein]:malonyl-CoA C-acyltransferase(decarboxylating, oxoacyl- and enoyl-reducing) (EC 1.3.1.9, 2.3.1.86), encoded by BAB1_0447 or BAB1_2172.
- H(+) + NADH(2-) + trans-Oct-2-enoyl-[acp] ⇌ NAD(+) + octanoyl-[acyl-carrier protein] in the intracellular. Octanoyl-[acyl-carrier protein]:malonyl-CoA C-acyltransferase(decarboxylating, oxoacyl- and enoyl-reducing) (EC 1.3.1.9, 2.3.1.86), encoded by BAB1_0447 or BAB1_2172.
- H(+) + NADH(2-) + But-2-enoyl-[acyl-carrier protein] ⇌ Butyryl-[acp] + NAD(+) in the intracellular. Butyryl-[acyl-carrier protein]:malonyl-CoA C-acyltransferase(decarboxylating, oxoacyl- and enoyl-reducing) (EC 1.3.1.9, 2.3.1.86), encoded by BAB1_0447 or BAB1_2172.
- CO(2) + 3-Oxohexanoyl-[acp] + holo-[acyl-carrier protein] ⇌ carboxyacetyl-[acyl-carrier protein] + Butyryl-[acp] in the intracellular. butyryl-[acyl-carrier protein]:malonyl-[acyl-carrier-protein] C-acyltransferase (decarboxylating) (EC 2.3.1.179, 2.3.1.180, 2.3.1.41, 2.3.1.85, 2.3.1.86), encoded by BAB1_0486 or BAB1_0872 or BAB1_0873 or BAB1_2173.
- H(+) + But-2-enoyl-[acyl-carrier protein] + NADPH ⇌ Butyryl-[acp] + NADP(+) in the intracellular. Butyryl-[acyl-carrier protein]:malonyl-CoA C-acyltransferase(decarboxylating, oxoacyl- and enoyl-reducing and thioester-hydrolysing) (EC 1.3.1.10), encoded by BAB1_0447 or BAB1_2172.
- CO(2) + 3-Oxodecanoyl-[acp] + holo-[acyl-carrier protein] ⇌ carboxyacetyl-[acyl-carrier protein] + octanoyl-[acyl-carrier protein] in the intracellular. Octanoyl-[acyl-carrier protein]:malonyl-[acyl-carrier-protein] C-acyltransferase (decarboxylating) (EC 2.3.1.179, 2.3.1.180, 2.3.1.41, 2.3.1.85, 2.3.1.86), encoded by BAB1_0486 or BAB1_0872 or BAB1_0873 or BAB1_2173.
- CoA + carboxyacetyl-[acyl-carrier protein] ⇌ malonyl-CoA(5-) + holo-[acyl-carrier protein] in the intracellular. Malonyl-CoA:[acyl-carrier-protein] S-malonyltransferase (EC 2.3.1.0, 2.3.1.39, 2.3.1.85, 2.3.1.86), encoded by BAB1_0482.
- H(+) + malonyl-CoA(5-) + ADP + phosphate ⇌ acetyl-CoA(4-) + ATP + bicarbonate in the intracellular. Acetyl-CoA:carbon-dioxide ligase (ADP-forming) (EC 6.4.1.2), encoded by BAB1_0924 or BAB1_0925 or BAB1_2033 or BAB1_2109.
- diphosphate(3-) + AMP + palmitoyl-CoA ⇌ palmitate + CoA + ATP in the intracellular. Palmitate:CoA ligase (AMP-forming) (EC 6.2.1.12, 6.2.1.3), encoded by BAB1_0320.

Genes: BAB1_0447, BAB1_2172, BAB1_1174, BAB1_0486, BAB1_0872, BAB1_0873, BAB1_2173, BAB1_0483, BAB1_2039, BAB2_0029, BAB2_0461, BAB2_0826, BAB2_0975, BAB1_0798, BAB2_0748, MetaCyc_GJOQ_327_MONOMER, BAB1_2174, BAB1_0482, BAB1_0320, BAB1_0924, BAB1_0925, BAB1_2033, BAB1_2109